Organism: Triticum aestivum
Source: MapMan bin assignment (PLAZA 5.0)

Genes assigned to this bin (3):
- LOC123104809 (mediator of RNA polymerase II transcription subunit 8)
- LOC123113091 (mediator of RNA polymerase II transcription subunit 8)
- LOC123122611 (mediator of RNA polymerase II transcription subunit 8)

MapMan bin: RNA biosynthesis > RNA polymerase II-dependent transcription > transcription co-activation > MEDIATOR complex > head module > component MED8
Identifier: 15.3.4.4.1.2
Parent bin: RNA biosynthesis > RNA polymerase II-dependent transcription > transcription co-activation > MEDIATOR complex > head module
